Organism: Gordonia humi. Proteins placed by automatic annotation (unreviewed entries).

Sub-pathway: 2-oxobutanoate from L-threonine
Step 1 of 1: threonine ammonia-lyase (EC 4.3.1.19). Genes: BKA16_003415 (A0A840F308)
  L-threonine = 2-oxobutanoate + NH4(+) [RHEA:22108]

Sub-pathway: L-isoleucine from 2-oxobutanoate
Step 1 of 4: acetolactate synthase (EC 2.2.1.6). Genes: BKA16_003697 (A0A840EVY6), BKA16_000842 (A0A840F1T2), BKA16_000549 (A0A840F347), BKA16_003696 (A0A840F3D1), BKA16_004311 (A0A840F856), BKA16_004092 (A0A840FBN3)
  2 pyruvate + H(+) = (2S)-2-acetolactate + CO2 [RHEA:25249]
Step 2 of 4: ketol-acid reductoisomerase (NADP(+)) (EC 1.1.1.86); ketol-acid reductoisomerase [NAD(P)(+)] (EC 1.1.1.383). Genes: ilvC (BKA16_003695, A0A840F3S9)
  (2R)-2,3-dihydroxy-3-methylbutanoate + NADP(+) = (2S)-2-acetolactate + NADPH + H(+) [RHEA:22068]
  (2R,3R)-2,3-dihydroxy-3-methylpentanoate + NADP(+) = (S)-2-ethyl-2-hydroxy-3-oxobutanoate + NADPH + H(+) [RHEA:13493]
Step 3 of 4: dihydroxy-acid dehydratase (EC 4.2.1.9). Genes: ilvD (BKA16_003700, A0A840F3W4)
  (2R)-2,3-dihydroxy-3-methylbutanoate = 3-methyl-2-oxobutanoate + H2O [RHEA:24809]
  (2R,3R)-2,3-dihydroxy-3-methylpentanoate = (S)-3-methyl-2-oxopentanoate + H2O [RHEA:27694]
Step 4 of 4: branched-chain-amino-acid transaminase (EC 2.6.1.42). Genes: BKA16_003500 (A0A840F3A4)
  L-leucine + 2-oxoglutarate = 4-methyl-2-oxopentanoate + L-glutamate [RHEA:18321]
  L-valine + 2-oxoglutarate = 3-methyl-2-oxobutanoate + L-glutamate [RHEA:24813]
  L-isoleucine + 2-oxoglutarate = (S)-3-methyl-2-oxopentanoate + L-glutamate [RHEA:24801]

Pathway: L-isoleucine biosynthesis (amino-acid biosynthesis) in Gordonia humi.
